A KEGG organism pathway
Organism: Moschus berezovskii (Chinese forest musk deer) (Eukaryotes > Animals > Mammals > Artiodactyla)
Projected from a reference pathway through KEGG orthologs, so not all of it need apply to this organism.

Interactions and regulation (reference wiring, genes placed by orthology)
  Triiodothyronine indirectly inhibits PRKAA2 group (PRKAA2, PRKAA1, PRKAB2, PRKAB1, PRKAG1, PRKAG3, PRKAG2).
  PRKAA2 group indirectly inhibits L-Noradrenaline.
  L-Noradrenaline activates ADRB3.
  ADRB3 activates GNAS/129561531 [GNAS].
  GNAS/129561531 [GNAS] activates ADCY1 group (ADCY1, ADCY2, ADCY3, ADCY4, ADCY5, ADCY6, ADCY7, ADCY8, ADCY9, ADCY10, 129543488 [ADCY10]).
  ADCY1 group activates 3',5'-Cyclic AMP.
  3',5'-Cyclic AMP activates PRKACB/PRKACA.
  PRKACB/PRKACA activates PLIN1, LIPE, CREB1 group (CREB1, CREB3L4, CREB3L2, CREB3L1, CREB3, CREB3L3, CREB5), KDM3A/KDM3B and MAP3K5 by phosphorylation.
  MAP3K5 activates MAP2K3 by phosphorylation.
  MAP2K3 activates MAPK12 group (MAPK12, MAPK11, MAPK13, MAPK14, 129545108 [P38]) by phosphorylation.
  MAPK12 group activates PPARGC1A and ATF2 by phosphorylation.
  PPARGC1A induces expression of UCP1.
  ATF2 induces expression of PPARGC1A, FGF21, ZNF516 and UCP1.
  ZNF516 binds KDM1A/129559913 [KDM1A].
  KDM3A/KDM3B binds SMARCA2 group (SMARCA2, SMARCA4, SMARCB1, SMARCC2, SMARCC1, SMARCD1, SMARCD2, SMARCD3, SMARCE1, ACTG1, ACTB, ACTL6B, ARID1A, ARID1B, DPF1, DPF3) and PPARG.
  KDM3A/KDM3B induces expression of UCP1.
  SMARCA2 group binds PPARG.
  CREB1 group induces expression of ZNF516 and UCP1.
  PLIN1 acts indirectly on LIPE.
  Anandamide activates CNR1.
  CNR1 inhibits ADCY1 group.
  2-Arachidonoylglycerol activates CNR1.
  PRDM16 binds ZNF516 and KDM1A/129559913 [KDM1A].
  Nicotine indirectly inhibits PRKAA2 group.
  Estradiol-17beta indirectly inhibits PRKAA2 group.
  GCG indirectly inhibits PRKAA2 group.
  129540874 [BMP8]/129541464 [BMP8] indirectly inhibits PRKAA2 group.
  Fatty acid activates UCP1.
  FGF21 activates FGFR1.
  FGFR1 activates FRS2.
  FRS2 activates GRB2.
  GRB2 activates SOS1/SOS2.
  SOS1/SOS2 activates HRAS/KRAS/NRAS.
  HRAS/KRAS/NRAS indirectly activates RPS6KA3 group (RPS6KA3, RPS6KA1, RPS6KA2, RPS6KA6, 129561149 [RPS6KA]).
  RPS6KA3 group inhibits TSC1/TSC2 by phosphorylation.
  TSC1/TSC2 inhibits RHEB/129550533 [RHEB].
  RHEB/129550533 [RHEB] activates RPTOR, MTOR and MLST8.
  MTOR binds MLST8.
  MTOR activates RPS6KB1/RPS6KB2 by phosphorylation.
  RPS6KB1/RPS6KB2 activates RPS6/129551411 [RP-S6e] by phosphorylation.
  RPS6/129551411 [RP-S6e] induces expression of UCP1 and FGF21.
  RPTOR binds MTOR.
  KLB binds FGFR1.
  NPR1 activates 3',5'-Cyclic GMP.
  3',5'-Cyclic GMP activates PRKG1/PRKG2.
  PRKG1/PRKG2 activates PLIN1, LIPE and MAPK12 group by phosphorylation.
  AKT1S1 inhibits RPTOR and MTOR.

Genes
  SDHA (129553417): succinate dehydrogenase [ubiquinone] flavoprotein subunit, mitochondrial [K00234; EC 1.3.5.1]
  SDHB (129537568): succinate dehydrogenase [ubiquinone] iron-sulfur subunit, mitochondrial [K00235; EC 1.3.5.1]
  SDHC (129540820): succinate dehydrogenase cytochrome b560 subunit, mitochondrial [K00236]
  129551518: succinate dehydrogenase [ubiquinone] cytochrome b small subunit, mitochondrial-like [K00237]
  SDHD (129554330): succinate dehydrogenase [ubiquinone] cytochrome b small subunit, mitochondrial [K00237]
  UQCRFS1 (129547289): cytochrome b-c1 complex subunit Rieske, mitochondrial [K00411; EC 7.1.1.8]
  CYTB (7872554): cytochrome b [K00412]
  CYC1 (129560239): cytochrome c1, heme protein, mitochondrial [K00413]
  UQCRC1 (129547809): cytochrome b-c1 complex subunit 1, mitochondrial [K00414]
  UQCRC2 (129545439): cytochrome b-c1 complex subunit 2, mitochondrial [K00415]
  UQCRH (129541300): cytochrome b-c1 complex subunit 6, mitochondrial [K00416]
  129538687: cytochrome b-c1 complex subunit 7-like [K00417]
  UQCRB (129559837): cytochrome b-c1 complex subunit 7 [K00417]
  129538008: cytochrome b-c1 complex subunit 8-like [K00418]
  UQCRQ (129559505): cytochrome b-c1 complex subunit 8 [K00418]
  MGLL (129547671): monoglyceride lipase isoform X1 [K01054; EC 3.1.1.23]
  ACSL4 (129535275): long-chain-fatty-acid--CoA ligase 4 isoform X1 [K01897; EC 6.2.1.3]
  ACSL3 (129537741): fatty acid CoA ligase Acsl3 [K01897; EC 6.2.1.3]
  ACSL1 (129549308): long-chain-fatty-acid--CoA ligase 1 isoform X1 [K01897; EC 6.2.1.3]
  ACSL5 (129555345): long-chain-fatty-acid--CoA ligase 5 isoform X1 [K01897; EC 6.2.1.3]
  ACSL6 (129558730): long-chain-fatty-acid--CoA ligase 6 isoform X1 [K01897; EC 6.2.1.3]
  ATP8 (7872546): ATP synthase F0 subunit 8 [K02125]
  ATP6 (7872547): ATP synthase F0 subunit 6 [K02126]
  129536251: LOW QUALITY PROTEIN: ATP synthase F(0) complex subunit B1, mitochondrial-like [K02127]
  ATP5PB (129541042): ATP synthase F(0) complex subunit B1, mitochondrial [K02127]
  ATP5MC2 (129536222): ATP synthase F(0) complex subunit C2, mitochondrial [K02128]
  ATP5MC3 (129538226): ATP synthase F(0) complex subunit C3, mitochondrial [K02128]
  ATP5MC1 (129544287): ATP synthase F(0) complex subunit C1, mitochondrial [K02128]
  ATP5ME (129561874): F-type H+-transporting ATPase subunit e [K02129]
  ATP5MF (129545728): F-type H+-transporting ATPase subunit f [K02130]
  ATP5F1A (129549821): ATP synthase subunit alpha, mitochondrial [K02132]
  ATP5F1B (129535664): ATP synthase subunit beta, mitochondrial [K02133; EC 7.1.2.2]
  129549267: LOW QUALITY PROTEIN: ATP synthase subunit beta, mitochondrial-like [K02133; EC 7.1.2.2]
  ATP5F1D (129558473): ATP synthase subunit delta, mitochondrial [K02134]
  ATP5F1C (129556910): ATP synthase subunit gamma, mitochondrial isoform X1 [K02136]
  ATP5PO (129552488): ATP synthase subunit O, mitochondrial [K02137]
  ATP5PD (129544741): ATP synthase subunit d, mitochondrial [K02138]
  129545120: ATP synthase subunit d, mitochondrial-like [K02138]
  129548151: ATP synthase subunit d, mitochondrial-like [K02138]
  ATP5MG (129554383): F-type H+-transporting ATPase subunit g [K02140]
  129564594: F-type H+-transporting ATPase subunit g [K02140]
  COX1 (7872544): cytochrome c oxidase subunit I [K02256; EC 7.1.1.9]
  COX10 (129544155): protoheme IX farnesyltransferase, mitochondrial [K02257; EC 2.5.1.141]
  COX11 (129538823): cytochrome c oxidase assembly protein subunit 11 [K02258]
  COX15 (129555458): cytochrome c oxidase assembly protein COX15 homolog isoform X1 [K02259; EC 1.17.99.9]
  COX17 (129561606): cytochrome c oxidase assembly protein subunit 17 [K02260]
  COX2 (7872545): cytochrome c oxidase subunit II [K02261]
  COX3 (7872548): cytochrome c oxidase subunit III [K02262]
  COX4I1 (129547198): cytochrome c oxidase subunit 4 isoform 1, mitochondrial [K02263]
  COX4I2 (129562077): cytochrome c oxidase subunit 4 isoform 2, mitochondrial [K02263]
  129539072: cytochrome c oxidase subunit 5A, mitochondrial-like [K02264]
  COX5A (129550450): cytochrome c oxidase subunit 5A, mitochondrial [K02264]
  COX5B (129539786): cytochrome c oxidase subunit 5B, mitochondrial [K02265]
  COX6A1 (129542288): cytochrome c oxidase subunit 6A1, mitochondrial [K02266]
  COX6A2 (129545568): cytochrome c oxidase subunit 6A2, mitochondrial [K02266]
  129539783: cytochrome c oxidase subunit 6B1-like [K02267]
  COX6B2 (129546050): cytochrome c oxidase subunit 6B2 [K02267]
  COX6B1 (129546145): cytochrome c oxidase subunit 6B1 [K02267]
  COX6C (129559906): cytochrome c oxidase subunit 6C [K02268]
  129537105: cytochrome c oxidase subunit 7A-related protein, mitochondrial [K02270]
  COX7A1 (129546136): cytochrome c oxidase subunit 7A1, mitochondrial [K02270]
  COX7A2 (129560985): cytochrome c oxidase subunit 7A2, mitochondrial [K02270]
  COX7B (129534867): cytochrome c oxidase subunit 7B, mitochondrial [K02271]
  COX8C (129550158): cytochrome c oxidase subunit 8C, mitochondrial [K02273]
  HRAS (129548597): GTPase HRas isoform X1 [K02833]
  129551411: small subunit ribosomal protein S6e [K02991]
  RPS6 (129557554): 40S ribosomal protein S6 [K02991]
  SOS1 (129539931): son of sevenless homolog 1 isoform X1 [K03099]
  SOS2 (129562678): son of sevenless homolog 2 [K03099]
  ND1 (7872555): NADH dehydrogenase subunit 1 [K03878; EC 7.1.1.2]
  ND2 (7872543): NADH dehydrogenase subunit 2 [K03879; EC 7.1.1.2]
  ND3 (7872549): NADH dehydrogenase subunit 3 [K03880; EC 7.1.1.2]
  ND4 (7872551): NADH dehydrogenase subunit 4 [K03881; EC 7.1.1.2]
  ND4L (7872550): NADH dehydrogenase subunit 4L [K03882; EC 7.1.1.2]
  ND5 (7872552): NADH dehydrogenase subunit 5 [K03883; EC 7.1.1.2]
  ND6 (7872553): NADH dehydrogenase subunit 6 [K03884; EC 7.1.1.2]
  NDUFS1 (129537781): NADH-ubiquinone oxidoreductase 75 kDa subunit, mitochondrial [K03934; EC 7.1.1.2]
  NDUFS2 (129541195): NADH dehydrogenase [ubiquinone] iron-sulfur protein 2, mitochondrial [K03935; EC 7.1.1.2]
  NDUFS3 (129554830): NADH dehydrogenase [ubiquinone] iron-sulfur protein 3, mitochondrial [K03936; EC 7.1.1.2]
  NDUFS4 (129553266): NADH dehydrogenase [ubiquinone] iron-sulfur protein 4, mitochondrial [K03937]
  NDUFS5 (129541431): NADH dehydrogenase [ubiquinone] iron-sulfur protein 5 [K03938]
  NDUFS6 (129553392): NADH dehydrogenase [ubiquinone] iron-sulfur protein 6, mitochondrial [K03939]
  NDUFS7 (129558789): NADH dehydrogenase [ubiquinone] iron-sulfur protein 7, mitochondrial isoform X1 [K03940; EC 7.1.1.2]
  NDUFS8 (129548680): NADH dehydrogenase [ubiquinone] iron-sulfur protein 8, mitochondrial isoform X1 [K03941; EC 7.1.1.2]
  NDUFV1 (129548685): NADH dehydrogenase [ubiquinone] flavoprotein 1, mitochondrial [K03942; EC 7.1.1.2]
  NDUFV2 (129549785): NADH dehydrogenase [ubiquinone] flavoprotein 2, mitochondrial [K03943; EC 7.1.1.2]
  NDUFV3 (129548146): NADH dehydrogenase [ubiquinone] flavoprotein 3, mitochondrial isoform X1 [K03944]
  NDUFA2 (129559361): NADH dehydrogenase [ubiquinone] 1 alpha subcomplex subunit 2 [K03946]
  NDUFA3 (129546048): NADH dehydrogenase [ubiquinone] 1 alpha subcomplex subunit 3 isoform X1 [K03947]
  COXFA4L2 (129536721): NADH dehydrogenase [ubiquinone] 1 alpha subcomplex subunit 4-like 2 [K03948]
  129536909: cytochrome c oxidase subunit NDUFA4-like [K03948]
  COXFA4 (129552258): cytochrome c oxidase subunit NDUFA4 [K03948]
  NDUFA5 (129552607): NADH dehydrogenase [ubiquinone] 1 alpha subcomplex subunit 5 [K03949]
  129557319: NADH dehydrogenase [ubiquinone] 1 alpha subcomplex subunit 5-like [K03949]
  NDUFA6 (129536257): NADH dehydrogenase [ubiquinone] 1 alpha subcomplex subunit 6 [K03950]
  NDUFA7 (129558629): NADH dehydrogenase [ubiquinone] 1 alpha subcomplex subunit 7 [K03951]
  NDUFA8 (129539677): NADH dehydrogenase [ubiquinone] 1 alpha subcomplex subunit 8 [K03952]
  NDUFA9 (129536388): NADH dehydrogenase [ubiquinone] 1 alpha subcomplex subunit 9, mitochondrial isoform X1 [K03953]
  NDUFA10 (129540843): NADH dehydrogenase [ubiquinone] 1 alpha subcomplex subunit 10, mitochondrial [K03954]
  NDUFAB1 (129545460): acyl carrier protein, mitochondrial [K03955]
  NDUFA11 (129559417): NADH dehydrogenase [ubiquinone] 1 alpha subcomplex subunit 11 [K03956]
  NDUFB2 (129552713): NADH dehydrogenase [ubiquinone] 1 beta subcomplex subunit 2, mitochondrial [K03958]
  NDUFB3 (129538372): NADH dehydrogenase [ubiquinone] 1 beta subcomplex subunit 3 [K03959]
  NDUFB4 (129562206): NADH dehydrogenase [ubiquinone] 1 beta subcomplex subunit 4 [K03960]
  NDUFB6 (129557517): NADH dehydrogenase [ubiquinone] 1 beta subcomplex subunit 6 [K03962]
  NDUFB7 (129558310): NADH dehydrogenase [ubiquinone] 1 beta subcomplex subunit 7 [K03963]
  129538417: NADH dehydrogenase [ubiquinone] 1 beta subcomplex subunit 8, mitochondrial-like [K03964]
  NDUFB8 (129555441): NADH dehydrogenase [ubiquinone] 1 beta subcomplex subunit 8, mitochondrial [K03964]
  129563161: NADH dehydrogenase [ubiquinone] 1 beta subcomplex subunit 8, mitochondrial-like [K03964]
  129563333: NADH dehydrogenase [ubiquinone] 1 beta subcomplex subunit 8, mitochondrial-like [K03964]
  NDUFB9 (129539436): LOW QUALITY PROTEIN: NADH dehydrogenase [ubiquinone] 1 beta subcomplex subunit 9 [K03965]
  NDUFB10 (129545250): NADH dehydrogenase [ubiquinone] 1 beta subcomplex subunit 10 [K03966]
  NDUFC1 (129542435): NADH dehydrogenase [ubiquinone] 1 subunit C1, mitochondrial [K03967]
  NDUFC2 (129549039): NADH dehydrogenase [ubiquinone] 1 subunit C2 [K03968]
  ADRB3 (129549233): beta-3 adrenergic receptor isoform X1 [K04143]
  CNR1 (129561082): cannabinoid receptor 1 [K04277]
  PRKACB (129540637): cAMP-dependent protein kinase catalytic subunit beta isoform X1 [K04345; EC 2.7.11.11]
  PRKACA (129558401): cAMP-dependent protein kinase catalytic subunit alpha isoform X1 [K04345; EC 2.7.11.11]
  FGFR1 (129549407): fibroblast growth factor receptor 1 isoform X1 [K04362; EC 2.7.10.1]
  GRB2 (129544725): growth factor receptor-bound protein 2 [K04364]
  RPS6KA3 (129535177): ribosomal protein S6 kinase alpha-3 [K04373; EC 2.7.11.1]
  RPS6KA1 (129538601): ribosomal protein S6 kinase alpha-1 [K04373; EC 2.7.11.1]
  RPS6KA2 (129561129): ribosomal protein S6 kinase alpha-2 isoform X1 [K04373; EC 2.7.11.1]
  129561149: ribosomal protein S6 kinase alpha-3-like [K04373; EC 2.7.11.1]
  RPS6KA6 (129564221): ribosomal protein S6 kinase alpha-6 isoform X1 [K04373; EC 2.7.11.1]
  MAP3K5 (129560696): mitogen-activated protein kinase kinase kinase 5 [K04426; EC 2.7.11.25]
  MAP2K3 (129544242): dual specificity mitogen-activated protein kinase kinase 3 [K04432; EC 2.7.12.2]
  MAPK12 (129537071): mitogen-activated protein kinase 12 isoform X1 [K04441; EC 2.7.11.24]
  MAPK11 (129537073): mitogen-activated protein kinase 11 isoform X1 [K04441; EC 2.7.11.24]
  MAPK13 (129543604): mitogen-activated protein kinase 13 [K04441; EC 2.7.11.24]
  MAPK14 (129543888): mitogen-activated protein kinase 14 isoform X1 [K04441; EC 2.7.11.24]
  129545108: mitogen-activated protein kinase 14-like [K04441; EC 2.7.11.24]
  ATF2 (129537505): cyclic AMP-dependent transcription factor ATF-2 isoform X1 [K04450]
  GNAS (129561499): guanine nucleotide-binding protein G(s) subunit alpha isoforms short isoform X1 [K04632]
  129561531: neuroendocrine secretory protein 55 [K04632]
  RPS6KB1 (129539357): ribosomal protein S6 kinase beta-1 isoform X1 [K04688; EC 2.7.11.1]
  RPS6KB2 (129548695): ribosomal protein S6 kinase beta-2 [K04688; EC 2.7.11.1]
  GCG (129537696): glucagon [K05259]
  ACTG1 (129544620): actin, cytoplasmic 2 [K05692]
  ACTB (129545772): actin, cytoplasmic 1 [K05692]
  CREB1 (129538457): cyclic AMP-responsive element-binding protein 1 isoform X1 [K05870]
  LIPE (129546774): hormone-sensitive lipase isoform X1 [K07188; EC 3.1.1.79]
  PRKAA2 (129540466): 5'-AMP-activated protein kinase catalytic subunit alpha-2 isoform X1 [K07198; EC 2.7.11.31]
  PRKAA1 (129553297): 5'-AMP-activated protein kinase catalytic subunit alpha-1 [K07198; EC 2.7.11.31]
  PRKAB2 (129541115): 5'-AMP-activated protein kinase subunit beta-2 [K07199]
  PRKAB1 (129542622): 5'-AMP-activated protein kinase subunit beta-1 [K07199]
  PRKAG1 (129536744): 5'-AMP-activated protein kinase subunit gamma-1 isoform X1 [K07200]
  PRKAG3 (129537811): 5'-AMP-activated protein kinase subunit gamma-3 isoform X1 [K07200]
  PRKAG2 (129552799): 5'-AMP-activated protein kinase subunit gamma-2 isoform X1 [K07200]
  PPARGC1A (129561477): peroxisome proliferator-activated receptor gamma coactivator 1-alpha isoform X1 [K07202]
  MTOR (129551531): serine/threonine-protein kinase mTOR isoform X1 [K07203; EC 2.7.11.1]
  RPTOR (129544632): LOW QUALITY PROTEIN: regulatory-associated protein of mTOR [K07204]
  TSC1 (129539141): hamartin isoform X1 [K07206]
  TSC2 (129545260): tuberin isoform X1 [K07207]
  129550533: Ras homolog enriched in brain [K07208]
  RHEB (129552798): GTP-binding protein Rheb [K07208]
  PRKG1 (129555589): cGMP-dependent protein kinase 1 isoform X1 [K07376; EC 2.7.11.12]
  KRAS (129537164): GTPase KRas isoform X1 [K07827]
  NRAS (129541808): GTPase NRas [K07828]
  ADCY1 (129552085): adenylate cyclase type 1 [K08041; EC 4.6.1.1]
  ADCY2 (129553378): adenylate cyclase type 2 [K08042; EC 4.6.1.1]
  ADCY3 (129539229): adenylate cyclase type 3 [K08043; EC 4.6.1.1]
  ADCY4 (129562463): adenylate cyclase type 4 [K08044; EC 4.6.1.1]
  ADCY5 (129536585): adenylate cyclase type 5 [K08045; EC 4.6.1.1]
  ADCY6 (129535859): adenylate cyclase type 6 isoform X1 [K08046; EC 4.6.1.1]
  ADCY7 (129547117): adenylate cyclase type 7 isoform X1 [K08047; EC 4.6.1.1]
  ADCY8 (129560440): adenylate cyclase type 8 [K08048; EC 4.6.1.1]
  ADCY9 (129545325): adenylate cyclase type 9 [K08049; EC 4.6.1.1]
  MLST8 (129545267): target of rapamycin complex subunit LST8 isoform X1 [K08266]
  PPARG (129547724): peroxisome proliferator-activated receptor gamma isoform X1 [K08530]
  CPT1A (129548669): carnitine O-palmitoyltransferase 1, liver isoform isoform X1 [K08765; EC 2.3.1.21]
  CPT2 (129540285): carnitine O-palmitoyltransferase 2, mitochondrial [K08766; EC 2.3.1.21]
  PLIN1 (129550287): perilipin-1 [K08768]
  UCP1 (129542572): solute carrier family 25 (mitochondrial uncoupling protein), member 7 [K08769]
  NDUFAF3 (129547826): NADH dehydrogenase [ubiquinone] 1 alpha subcomplex assembly factor 3 [K09008]
  CREB5 (129552502): cyclic AMP-responsive element-binding protein 5 isoform X1 [K09047]
  CREB3L4 (129540564): cyclic AMP-responsive element-binding protein 3-like protein 4 isoform X1 [K09048]
  CREB3L2 (129552685): cyclic AMP-responsive element-binding protein 3-like protein 2 isoform X1 [K09048]
  CREB3L1 (129554794): cyclic AMP-responsive element-binding protein 3-like protein 1 isoform X1 [K09048]
  CREB3 (129556793): cyclic AMP-responsive element-binding protein 3 isoform X1 [K09048]
  CREB3L3 (129559023): cyclic AMP-responsive element-binding protein 3-like protein 3 [K09048]
  ADCY10 (129540867): adenylate cyclase type 10 [K11265; EC 4.6.1.1]
  129543488: adenylate cyclase type 10-like isoform X1 [K11265; EC 4.6.1.1]
  NDUFB11 (129564391): NADH dehydrogenase [ubiquinone] 1 beta subcomplex subunit 11, mitochondrial [K11351]
  NDUFA12 (129536626): NADH dehydrogenase [ubiquinone] 1 alpha subcomplex subunit 12 [K11352]
  NDUFA13 (129559529): NADH dehydrogenase [ubiquinone] 1 alpha subcomplex subunit 13 [K11353]
  SIRT6 (129559366): NAD-dependent protein deacylase sirtuin-6 isoform X1 [K11416; EC 2.3.1.286]
  KDM1A (129538204): lysine-specific histone demethylase 1A isoform X1 [K11450; EC 1.14.99.66]
  129559913: LOW QUALITY PROTEIN: lysine-specific histone demethylase 1A-like [K11450; EC 1.14.99.66]
  SMARCA2 (129557619): SWI/SNF-related matrix-associated actin-dependent regulator of chromatin subfamily A member 2/4 [K11647; EC 5.6.2.-]
  SMARCA4 (129558070): SWI/SNF-related matrix-associated actin-dependent regulator of chromatin subfamily A member 2/4 [K11647; EC 5.6.2.-]
  SMARCB1 (129542483): SWI/SNF-related matrix-associated actin-dependent regulator of chromatin subfamily B member 1 [K11648]
  SMARCC2 (129535902): SWI/SNF-related matrix-associated actin-dependent regulator of chromatin subfamily C [K11649]
  SMARCC1 (129547786): SWI/SNF-related matrix-associated actin-dependent regulator of chromatin subfamily C [K11649]
  SMARCD1 (129537120): SWI/SNF-related matrix-associated actin-dependent regulator of chromatin subfamily D [K11650]
  SMARCD2 (129544541): SWI/SNF-related matrix-associated actin-dependent regulator of chromatin subfamily D [K11650]
  SMARCD3 (129552794): SWI/SNF-related matrix-associated actin-dependent regulator of chromatin subfamily D [K11650]
  SMARCE1 (129544379): SWI\/SNF-related matrix-associated actin-dependent regulator of chromatin subfamily E member 1 [K11651]
  ACTL6B (129545147): actin-like protein 6B [K11652]
  ARID1A (129537536): AT-rich interactive domain-containing protein 1A isoform X1 [K11653]
  ARID1B (129561193): AT-rich interactive domain-containing protein 1B isoform X1 [K11653]
  NPR1 (129540862): atrial natriuretic peptide receptor 1 isoform X1 [K12323; EC 4.6.1.2]
  NPPA (129551090): natriuretic peptides A [K12334]
  NPPB (129551091): natriuretic peptide B [K12335]
  FRS2 (129537228): fibroblast growth factor receptor substrate 2 [K12461]
  SLC25A20 (129547818): solute carrier family 25 (mitochondrial carnitine/acylcarnitine transporter), member 20 [K15109]
  KDM3A (129539282): lysine-specific demethylase 3A [K15601; EC 1.14.11.65]
  KDM3B (129558170): lysine-specific demethylase 3B isoform X1 [K15601; EC 1.14.11.65]
  AKT1S1 (129546527): proline-rich AKT1 substrate 1 isoform X1 [K16184]
  129540874: bone morphogenetic protein 8 [K16622]
  129541464: bone morphogenetic protein 8 [K16622]
  PNPLA2 (129548615): patatin-like phospholipase domain-containing protein 2 [K16816; EC 3.1.1.3]
  COX18 (129561954): mitochondrial inner membrane protein COX18 [K17797]
  NDUFAF1 (129562961): NADH dehydrogenase [ubiquinone] 1 alpha subcomplex assembly factor 1 [K18159]
  NDUFAF2 (129553234): NADH dehydrogenase [ubiquinone] 1 alpha subcomplex assembly factor 2 [K18160]
  NDUFAF4 (129561106): NADH dehydrogenase [ubiquinone] 1 alpha subcomplex assembly factor 4 [K18161]
  NDUFAF5 (129556433): NADH dehydrogenase [ubiquinone] 1 alpha subcomplex assembly factor 5 [K18162; EC 2.1.1.-]
  NDUFAF6 (129559928): NADH dehydrogenase [ubiquinone] 1 alpha subcomplex assembly factor 6 [K18163]
  NDUFAF7 (129539120): NADH dehydrogenase [ubiquinone] 1 alpha subcomplex assembly factor 7 [K18164]
  COA1 (129552571): cytochrome c oxidase assembly factor 1 [K18173]
  129557068: cytochrome c oxidase assembly factor 3 homolog, mitochondrial-like [K18175]
  COA5 (129539704): cytochrome c oxidase assembly factor 5 [K18178]
  COA6 (129555867): cytochrome c oxidase assembly factor 6 [K18179]
  COA7 (129541365): cytochrome c oxidase assembly factor 7 [K18180]
  COX16 (129563086): cytochrome c oxidase assembly protein subunit 16 [K18182]
  COX19 (129545807): cytochrome c oxidase assembly protein subunit 19 [K18183]
  PRKG2 (129561781): cGMP-dependent protein kinase 2 [K19477; EC 2.7.11.12]
  CPT1B (129536550): carnitine O-palmitoyltransferase 1, muscle isoform isoform X1 [K19523; EC 2.3.1.21]
  CPT1C (129546531): carnitine O-palmitoyltransferase 1, brain isoform [K19524; EC 2.3.1.21]
  DPF1 (129546222): zinc finger protein neuro-d4/cer-d4 [K22198]
  DPF3 (129563261): zinc finger protein neuro-d4/cer-d4 [K22198]
  KLB (129562068): beta-klotho [K22404]
  PRDM16 (129551451): histone-lysine N-methyltransferase PRDM16 isoform X1 [K22410; EC 2.1.1.367]
  ZNF516 (129549658): zinc finger protein 516 [K22411]
  FGF21 (129546182): fibroblast growth factor 21 [K22429]
  NDUFAF8 (129544625): NADH dehydrogenase [ubiquinone] 1 alpha subcomplex assembly factor 8 [K24726]

This pathway is Thermogenesis - Moschus berezovskii (Chinese forest musk deer).
KEGG pathway mbez04714
Class: Organismal Systems > Environmental adaptation
